Organism: Magnetospirillum magneticum AMB-1, genome GCF_000009985.1 (Alphaproteobacteria); 2 of 3 orthologous groups of one pathway present.

- SrkA, Homoserine kinase (COG2334; EC 2.7.1.39): AMB_RS03910 (WP_011383206.1, 326 aa)
  L-homoserine + ATP = O-phospho-L-homoserine + ADP + H(+)
- ThrC, Threonine synthase (COG0498; EC 4.2.3.1): AMB_RS17140 (WP_011385748.1, 467 aa)
  O-phospho-L-homoserine + H2O = L-threonine + phosphate
Not found in this genome: ThrB (COG0083)

Pathway or system: Threonine biosynthesis.
